Biotin metabolism - Oceanispirochaeta crateris
KEGG pathway ock00780
Organism: Oceanispirochaeta crateris (Prokaryotes > Bacteria > Spirochaetota > Oceanispirochaeta)
Genes are placed on KEGG's reference pathway by orthology. The organism may not use every step.
Class: Metabolism > Metabolism of cofactors and vitamins

## Reactions
- Malonyl-[acp] methyl ester => 3-Ketoglutaryl-[acp] methyl ester. Malonyl-[acp] methyl ester + Malonyl-[acyl-carrier protein] <=> 3-Ketoglutaryl-[acp] methyl ester + CO2 + Acyl-carrier protein (R10115, EC 2.3.1.179). Catalysed by 3-oxoacyl-[acyl-carrier-protein] synthase II: fabF (EXM22_00035), fabF (EXM22_13055).
- 3-Ketoglutaryl-[acp] methyl ester => 3-Hydroxyglutaryl-[acp] methyl ester. 3-Ketoglutaryl-[acp] methyl ester + NADPH + H+ <=> 3-Hydroxyglutaryl-[acp] methyl ester + NADP+ (R10116, EC 1.1.1.100). Catalysed by 3-oxoacyl-[acyl-carrier protein] reductase: fabG (EXM22_13060).
- Glutaryl-[acp] methyl ester => 3-Ketopimeloyl-[acp] methyl ester. Glutaryl-[acp] methyl ester + Malonyl-[acyl-carrier protein] <=> 3-Ketopimeloyl-[acp] methyl ester + CO2 + Acyl-carrier protein (R10119, EC 2.3.1.179). Catalysed by 3-oxoacyl-[acyl-carrier-protein] synthase II: fabF.
- 3-Ketopimeloyl-[acp] methyl ester => 3-Hydroxypimeloyl-[acp] methyl ester. 3-Ketopimeloyl-[acp] methyl ester + NADPH + H+ <=> 3-Hydroxypimeloyl-[acp] methyl ester + NADP+ (R10120, EC 1.1.1.100). Catalysed by 3-oxoacyl-[acyl-carrier protein] reductase: fabG.
- Dethiobiotin => Biotin. Dethiobiotin + Sulfur donor + 2 S-Adenosyl-L-methionine + 2 e- + 2 H+ <=> Biotin + 2 L-Methionine + 2 5'-Deoxyadenosine (R01078, EC 2.8.1.6). Catalysed by biotin synthase: hydE (EXM22_03105).
